Propanoate metabolism in Roseisalinus antarcticus CECT 7023
Subsystem of EMBL GEMs Roseisalinus antarcticus CECT 7023, a genome-scale metabolic model of Roseisalinus antarcticus CECT 7023. It holds 3 reactions and 3 genes.
The model file names no subsystems; reactions are grouped by the subsystem or pathway that their identifiers have in BiGG, VMH, KEGG or MetaCyc, so a group may be only a fragment of its pathway.

- ATP + Coenzyme A + Propionate (n-C3:0) → AMP + Propanoyl-CoA + Diphosphate in the cytosol. Acetyl-CoA synthase (propionate) (EC 6.2.1.17), encoded by WP_085880216.1.
- ATP + Bicarbonate + Propanoyl-CoA → ADP + H+ + (S)-Methylmalonyl-CoA + Phosphate in the cytosol. Propionyl-CoA carboxylase (EC 6.4.1.3), encoded by WP_085878826.1.
- Coenzyme A + Nicotinamide adenine dinucleotide + (S)-Methylmalonate semialdehyde → CO2 + Nicotinamide adenine dinucleotide - reduced + Propanoyl-CoA in the cytosol. (S)-Methylmalonate semialdehyde:NAD+ oxidoreductase (CoA-propanoylating) (EC 1.2.1.27), encoded by WP_085879183.1.

Genes: WP_085880216.1, WP_085879183.1, WP_085878826.1